Pathway: Peroxisome - Pseudidiomarina andamanensis
KEGG pathway panm04146
Organism: Pseudidiomarina andamanensis (Prokaryotes > Bacteria > other Gammaproteobacteria > Pseudidiomarina)
The steps and any description are KEGG's general ones. This genome's genes are matched to them by orthology.
Only part of this genome's gene assignments is listed here.
Class: Cellular Processes > Transport and catabolism

Peroxisomes are essential organelles that play a key role in redox signalling and lipid homeostasis. They contribute to many crucial metabolic processes such as fatty acid oxidation, biosynthesis of ether lipids and free radical detoxification. The biogenesis of peroxisomes starts with the early peroxins PEX3, PEX16 and PEX19 and proceeds via several steps. The import of membrane proteins into peroxisomes needs PEX19 for recognition, targeting and insertion via docking at PEX3. Matrix proteins in the cytosol are recognized by peroxisomal targeting signals (PTS) and transported to the docking complex at the peroxisomal membrane. Peroxisomes' deficiencies lead to severe and often fatal inherited peroxisomal disorders (PD). PDs are usually classified in two groups. The first group is disorders of peroxisome biogenesis which include Zellweger syndrome, and the second group is single peroxisomal enzyme deficiencies.

## Genes
fadD (D3795_01620): long-chain-fatty-acid---CoA ligase [K01897; EC 6.2.1.3]
D3795_04420: catalase family peroxidase [K03781; EC 1.11.1.6]
